# Ndrg2
Organism: Mus musculus (translated from human by orthology)
Modification: phosphorylation
Evidence: text mining, prediction, high-throughput screens or automatic expansion of pathway diagrams; not curated as such by hand; the effect may be indirect
Protein name: Protein NDRG2

Proteins and sites reported downstream:
Jun: Ser63 [REACH; PMID 18844221]